Pathway: Peroxisome - Schizosaccharomyces pombe (fission yeast)
KEGG pathway spo04146
Organism: Schizosaccharomyces pombe (fission yeast) (Eukaryotes > Fungi > Ascomycetes > Schizosaccharomycetes)
Projected from a reference pathway through KEGG orthologs, so not all of it need apply to this organism.
Class: Cellular Processes > Transport and catabolism

Peroxisomes are essential organelles that play a key role in redox signalling and lipid homeostasis. They contribute to many crucial metabolic processes such as fatty acid oxidation, biosynthesis of ether lipids and free radical detoxification. The biogenesis of peroxisomes starts with the early peroxins PEX3, PEX16 and PEX19 and proceeds via several steps. The import of membrane proteins into peroxisomes needs PEX19 for recognition, targeting and insertion via docking at PEX3. Matrix proteins in the cytosol are recognized by peroxisomal targeting signals (PTS) and transported to the docking complex at the peroxisomal membrane. Peroxisomes' deficiencies lead to severe and often fatal inherited peroxisomal disorders (PD). PDs are usually classified in two groups. The first group is disorders of peroxisome biogenesis which include Zellweger syndrome, and the second group is single peroxisomal enzyme deficiencies.

Interactions and regulation (reference wiring, genes placed by orthology)
pex7 is linked to pex5 (relation type not given).

Genes
pex16 (2541063): putative Pex16 family peroxisome import protein [K13335]
pex3 (2541734): putative peroxin-3 peroxisome import protein [K13336]
pex6 (2542437): putative peroxin-6 [K13339; EC 3.6.4.-]
pex7 (5802962): putative peroxin-7 [K13341]
pex5 (2541112): peroxisomal targeting signal receptor Pex5 [K13342]
pex13 (2543046): putative peroxin 13 [K13344]
pex12 (3361409): putative ubiquitin-protein ligase E3 [K13345]
pas4 (2539774): putative peroxin pas4 [K13346; EC 2.3.2.27]
SPOM_SPAC3G6.05 (2543194): putative Mpv17/PMP22 family protein 1 [K13348]
hac1 (2541142): putative oxalyl-CoA decarboxylase [K12261; EC 4.1.2.63]
lcf2 (2541350): long-chain-fatty-acid-CoA ligase [K01897; EC 6.2.1.3]
lcf1 (2540731): long-chain-fatty-acid-CoA ligase Lcf1 [K01897; EC 6.2.1.3]
SPOM_SPBC1778.03C (2540122): putative NADH pyrophosphatase [K03426; EC 3.6.1.22]
erg12 (2542818): putative mevalonate kinase Erg12 [K00869; EC 2.7.1.36]
dao1 (2539033): putative D-amino acid oxidase [K00273; EC 1.4.3.3]
idp1 (2542598): putative isocitrate dehydrogenase Idp1 [K00031; EC 1.1.1.42]
fap1 (2540916): L-pipecolate oxidase [K00306; EC 1.5.3.1, 1.5.3.7]
ctt1 (2539418): catalase [K03781; EC 1.11.1.6]
sod1 (2542128): superoxide dismutase Sod1 [K04565; EC 1.15.1.1]
sod2 (2542886): putative manganese superoxide dismutase [K04564; EC 1.15.1.1]
SPOM_SPBC16A3.14 (2539915): putative mitochondrial ribosomal protein subunit S26 [K04564; EC 1.15.1.1]
